# Proline Metabolism (PW396296)

Organism: Escherichia coli O157:H7 str. TW14359
Category: Metabolic
Propagated by homology from PW000794

## Summary
The creation of L-proline in E. coli starts with L-glutamic acid being phosphorylated through an ATP driven glutamate 5-kinase resulting in a L-glutamic acid 5-phosphate. This compound is then reduced through an NADPH driven gamma glutamyl phosphate reductase resulting in the release of a phosphate, an NADP and a L-glutamic gamma-semialdehyde. L-glutamic gamma-semialdehyde is dehydrated spontaneously, resulting in a release of water,hydrogen ion and 1-Pyrroline-5-carboxylic acid. The latter compound is reduced by an NADPH driven pyrroline-5-carboxylate reductase which is then reduced to L-proline. L-proline works as a repressor of the pyrroline-5-carboxylate reductase enzyme and glutamate 5-kinase. Three genetic loci, proA, proB and proC control the biosynthesis of L-proline in E. coli.The pathway begins with a reaction that is catalyzed by γ-glutamyl kinase, which is encoded by proB. Next, NADPH-dependent reduction of γ-glutamyl phosphate to glutamate-5-semialdehyde, occurs through catalyzation by glutamate-5-semialdehyde dehydrogenase, encoded by proA. Following this, both enzymes join together in a multimeric bi-functional enzyme complex called γ-glutamyl kinase-GP-reductase multienzyme complex. This formation is thought to protect the highly labile glutamyl phosphate from the antagonistic nucleophilic and aqueous environment found in the cell. Finally, NADPH-dependent pyrroline-5-carboxylate reductase encoded by proC catalyzes the reduction of pyrroline 5-carboxylate into L-proline. Proline is metabolized in E. coli by returning to the form of L-glutamate, which is then degraded to α-ketoglutarate,which serves as an intermediary of the TCA cycle. Interestingly enough, L-glutamate, the obligate intermediate of the proline degradation pathway, is not able to serve as an outright source of carbon and energy for E. coli, because the rate at which glutamate transport supplies exogenous glutamate is not adequate. The process by which proline is turned into L-glutamate starts with L-proline interacting with ubiquinone through a bifunctional protein putA resulting in an ubiquinol, a hydrogen ion and a 1-pyrroline-5-carboxylic acid. The latter compound is then hydrated spontaneously resulting in a L-glutamic gamma-semialdehyde. This compound is then processed by interacting with water through an NAD driven bifunctional protein putA resulting in a hydrogen ion, NADH and L-glutamic acid.

## Reactions among these elements
1. L-Glutamic γ-semialdehyde <=> 1-Pyrroline-5-carboxylic acid

## Genes in the diagram
proA, proC, putA, proB, gltL, gltK, gltJ, gltI

## Compounds and other labels in the diagram
1-Pyrroline-5-carboxylic acid; Adenosine diphosphate; Adenosine triphosphate; Hydrogen Ion; L-Glutamic acid; L-Glutamic acid 5-phosphate; L-Glutamic γ-semialdehyde; L-Proline; NAD; NADH; NADP; NADPH; Phosphate; Ubiquinol-1; Ubiquinone-1; Water